Carbohydrate-active enzymes of one genome, by CAZy family (locus or protein name [GenBank protein]).
Glycoside Hydrolases (GH) in 11 proteins; GlycosylTransferases (GT) in 24 proteins; Carbohydrate Esterases (CE) in 2 proteins; Carbohydrate-Binding Modules (CBM) in 4 proteins

GH1
  JMUB590_0769 (LacG) [BBD91879.1]
GH13
  JMUB590_2438 [BBD93476.1]
  JMUB590_1389 [BBD92447.1]
GH25
  JMUB590_2534 [BBD93571.1]
GH32
  JMUB590_0923 (ScrB) [BBD92019.1]
GH73
  JMUB590_1911 (AtlE) [BBD92968.1]
  JMUB590_1134 [BBD92192.1]
  JMUB590_0672 (AtL) [BBD91782.1]
  JMUB590_0248 [BBD91358.1]
GH170
  JMUB590_0662 [BBD91772.1]
GHnc
  JMUB590_0869 (SceD) [BBD91970.1]
GT2
  JMUB590_2235 (TagX) [BBD93289.1]
  JMUB590_2172 [BBD93226.1]
  JMUB590_0412 [BBD91522.1]
  JMUB590_0307 [BBD91417.1]
  JMUB590_0203 (IcaA) [BBD91313.1]
  JMUB590_0498 [BBD91608.1]
  JMUB590_0604 [BBD91714.1]
GT4
  JMUB590_2320 [BBD93374.1]
  JMUB590_2449 [BBD93486.1]
  JMUB590_0311 [BBD91421.1]
  JMUB590_1429 [BBD92487.1]
  JMUB590_0306 [BBD91416.1]
  JMUB590_0423 [BBD91533.1]
  JMUB590_0222 [BBD91332.1]
  JMUB590_0608 [BBD91718.1]
GT8
  JMUB590_0223 (Gtf2) [BBD91333.1]
GT26
  JMUB590_2241 (TagA) [BBD93295.1]
GT28
  JMUB590_1938 (UgtP) [BBD92993.1]
  JMUB590_1464 (MurG) [BBD92522.1]
GT51
  JMUB590_1030 (SgtB) [BBD92126.1]
  JMUB590_1173 (SgtA) [BBD92231.1]
  JMUB590_1437 (Pbp2) [BBD92495.1]
GT119
  JMUB590_0880 [BBD91981.1]
  JMUB590_1848 [BBD92905.1]
CE4
  JMUB590_0201 (IcaB) [BBD91311.1]
CE9
  JMUB590_2175 (NagA) [BBD93229.1]
CBM50
  JMUB590_2118 [BBD93172.1]
  JMUB590_1409 [BBD92467.1]
CBM50+CBM50
  JMUB590_2212 [BBD93266.1]
CBM50+CBM50+CBM50
  JMUB590_2450 (AaE) [BBD93487.1]

Name of this entry: Staphylococcus caprae JMUB590.